Pentose phosphate pathway in Photorhabdus luminescens subsp. laumondii (strain TT01)
Subsystem of Path2Models BMID000000141690, a genome-scale metabolic model of Photorhabdus luminescens subsp. laumondii (strain TT01). It holds 23 reactions and 20 genes.
The model assigns no subsystems; reactions are grouped by the KEGG pathway of their KEGG reaction, so a group may be only a fragment of its pathway. Arrows are two-way because the pipeline did not curate directions.

1. D-fructose-1,6-bisphosphate D-glyceraldehyde-3-phosphate-lyase (glycerone-phosphate-forming) (MNXR2184_i), EC 4.1.2.13
   D-fructofuranose 1,6-bisphosphate(4-) <-> D-glyceraldehyde 3-phosphate + glycerone phosphate  (intracellular)
   Genes: plu0957 or plu2781

2. 2-dehydro-3-deoxy-D-gluconate-6-phosphate D-glyceraldehyde-3-phosphate-lyase (MNXR1488_i), EC 4.1.2.-, 4.1.2.14
   pyruvate + D-glyceraldehyde 3-phosphate <-> 2-dehydro-3-deoxy-6-phosphonato-D-gluconate(3-)  (intracellular)
   Genes: plu0178

3. ATP:2-dehydro-3-deoxy-D-gluconate 6-phosphotransferase (MNXR1485_i), EC 2.7.1.45
   H(+) + 2-dehydro-3-deoxy-6-phosphonato-D-gluconate(3-) + ADP <-> ATP + 2-dehydro-3-deoxy-D-gluconate  (intracellular)
   Genes: plu0177

4. 2-deoxy-D-ribose-5-phosphate acetaldehyde-lyase (D-glyceraldehyde-3-phosphate-forming) (MNXR1794_i), EC 4.1.2.4
   D-glyceraldehyde 3-phosphate + acetaldehyde <-> 2-deoxy-D-ribofuranose 5-phosphate(2-)  (intracellular)
   Genes: plu0520

5. R02750 (MNXR34453_i), EC 2.7.1.15
   H(+) + 2-deoxy-D-ribofuranose 5-phosphate(2-) + ADP <-> ATP + Deoxyribose  (intracellular)
   Genes: plu0059

6. 2-deoxy-D-ribose 1-phosphate 1,5-phosphomutase (MNXR4396_i), EC 5.4.2.7
   2-deoxy-alpha-D-ribose 1-phosphate(2-) <-> 2-deoxy-D-ribofuranose 5-phosphate(2-)  (intracellular)
   Genes: plu0521

7. Sedoheptulose-7-phosphate:D-glyceraldehyde-3-phosphate glycolaldehyde transferase (MNXR56324_i), EC 2.2.1.1
   sedoheptulose 7-phosphate(2-) + D-glyceraldehyde 3-phosphate <-> D-xylulose 5-phosphate(2-) + D-ribose 5-phosphate  (intracellular)
   Genes: plu0946

8. ATP:D-ribose-5-phosphate diphosphotransferase (MNXR55861_i), EC 2.7.6.1
   H(+) + AMP + 5-phosphoribosyl diphosphate <-> ATP + D-ribose 5-phosphate  (intracellular)
   Genes: plu2066

9. D-Ribose 1,5-phosphomutase (MNXR55844_i), EC 5.4.2.2, 5.4.2.7
   alpha-D-ribose 1-phosphate(2-) <-> D-ribose 5-phosphate  (intracellular)
   Genes: plu0521 or plu1407

10. ATP:D-ribose 5-phosphotransferase (MNXR57089_i), EC 2.7.1.15
   H(+) + ADP + D-ribose 5-phosphate <-> ATP + beta-D-ribose  (intracellular)
   Genes: plu0059

11. D-ribose-5-phosphate aldose-ketose-isomerase (MNXR55894_i), EC 5.3.1.20, 5.3.1.6
   D-ribulose 5-phosphate(2-) <-> D-ribose 5-phosphate  (intracellular)
   Genes: plu3606

12. D-Ribulose-5-phosphate 3-epimerase (MNXR4653_i), EC 5.1.3.1
   D-xylulose 5-phosphate(2-) <-> D-ribulose 5-phosphate(2-)  (intracellular)
   Genes: plu0086

13. 6-phospho-D-gluconate:NADP+ 2-oxidoreductase (decarboxylating) (MNXR2793_i), EC 1.1.1.-, 1.1.1.44
   CO(2) + D-ribulose 5-phosphate(2-) + NADPH <-> 6-phosphonatooxy-D-gluconate + NADP(+)  (intracellular)
   Genes: plu1560

14. 6-Phospho-D-glucono-1,5-lactone lactonohydrolase (MNXR4190_i), EC 3.1.1.31
   H2O + 6-O-phosphono-D-glucono-1,5-lactone <-> H(+) + 6-phosphonatooxy-D-gluconate  (intracellular)
   Genes: plu1480

15. ATP:D-Gluconate 6-phosphotransferase (MNXR2794_i), EC 2.7.1.12
   H(+) + 6-phosphonatooxy-D-gluconate + ADP <-> ATP + D-gluconate  (intracellular)
   Genes: plu0497

16. D-glucose-6-phosphate:NADP+ 1-oxidoreductase (MNXR2456_i), EC 1.1.1.49
   H(+) + 6-O-phosphono-D-glucono-1,5-lactone + NADPH <-> NADP(+) + beta-D-glucose 6-phosphate(2-)  (intracellular)
   Genes: plu2122

17. alpha-D-Glucose 6-phosphate ketol-isomerase (MNXR6501_i), EC 5.1.3.15, 5.3.1.9
   alpha-D-glucose 6-phosphate(2-) <-> beta-D-glucose 6-phosphate(2-)  (intracellular)
   Genes: plu4379

18. D-Fructose 6-phosphate:D-glyceraldehyde-3-phosphate glycolaldehyde transferase (MNXR35646_i), EC 2.2.1.1
   D-xylulose 5-phosphate(2-) + D-erythrose 4-phosphate(2-) <-> D-glyceraldehyde 3-phosphate + beta-D-fructofuranose 6-phosphate(2-)  (intracellular)
   Genes: plu0946

19. sedoheptulose-7-phosphate:D-glyceraldehyde-3-phosphate glyceronetransferase (MNXR35645_i), EC 2.2.1.2
   D-erythrose 4-phosphate(2-) + beta-D-fructofuranose 6-phosphate(2-) <-> sedoheptulose 7-phosphate(2-) + D-glyceraldehyde 3-phosphate  (intracellular)
   Genes: plu0568

20. ATP:D-fructose-6-phosphate 1-phosphotransferase (MNXR39694_i), EC 2.7.1.11
   H(+) + D-fructofuranose 1,6-bisphosphate(4-) + ADP <-> ATP + beta-D-fructofuranose 6-phosphate(2-)  (intracellular)
   Genes: plu4774 or plu4550

21. D-Fructose-1,6-bisphosphate 1-phosphohydrolase (MNXR39683_i), EC 3.1.3.11
   H2O + D-fructofuranose 1,6-bisphosphate(4-) <-> beta-D-fructofuranose 6-phosphate(2-) + phosphate  (intracellular)
   Genes: plu4550 or plu4774

22. alpha-D-Glucose 6-phosphate ketol-isomerase (MNXR35757_i), EC 5.3.1.9
   beta-D-fructofuranose 6-phosphate(2-) <-> alpha-D-glucose 6-phosphate(2-)  (intracellular)
   Genes: plu4379

23. ADP:D-fructose-6-phosphate 1-phosphotransferase (MNXR39702_i), EC 2.7.1.146
   H(+) + AMP + D-fructofuranose 1,6-bisphosphate(4-) <-> ADP + beta-D-fructofuranose 6-phosphate(2-)  (intracellular)
   Genes: plu4550 or plu4774